N(7)-methylguanine-tRNA biosynthesis in Halothermothrix orenii H 168

Class: tRNA modification. Proteins placed by automatic annotation (unreviewed entries).

Member: tRNA (guanine(46)-N(7))-methyltransferase (EC 2.1.1.33). Genes: trmB (Hore_05200, B8D251)
  guanosine(46) in tRNA + S-adenosyl-L-methionine = N(7)-methylguanosine(46) in tRNA + S-adenosyl-L-homocysteine [RHEA:42708]
